UGT1A5: predicted functional interactions
Reactome functional interaction network. Organism: Homo sapiens.

UGT1A5 has a predicted functional interaction (classifier score) with UGT1A3 (0.90).